Sesquiterpenoid and triterpenoid biosynthesis in Nocardia aobensis NBRC 100429
Subsystem of 1206720.4 (emmamglass/ProbioticsAndWomensHealth), a genome-scale metabolic model of Nocardia aobensis NBRC 100429. It holds 8 reactions and 6 genes.
The model file names no subsystems; reactions are grouped by the subsystem or pathway that their identifiers have in BiGG, VMH, KEGG or MetaCyc, so a group may be only a fragment of its pathway.
Identifiers like ksk:KSE_03600 are KEGG genes, often of other species, which seem to stand in for this genome's matching genes.

- Pentalenene + 2 NADPH + 2 O2 + 2 H+ ⇌ (1R,3aR,5aS,8aR)-1,7,7-trimethyl-1,2,3,3a,5a,6,7,8-octahydrocyclopenta[c]pentalene-4-carbaldehyde + 3 H2O + 2 NADP in the cytosol. Pentalenene,Nadph:Oxygen 13-Oxidoreductase (EC 1.14.13.133), encoded by ksk:KSE_03600 or sma:SAVERM_2999.
- Supraene + H2O → 22-Hopanol in the cytosol. squalene mutase (cyclizing) (EC 4.2.1.129), encoded by plh:VT85_20580 or nno:NONO_c55610.
- Supraene → Diploptene in the cytosol. squalene mutase (cyclizing) (EC 5.4.99.17), encoded by plh:VT85_20580 or nno:NONO_c55610.
- Farnesyldiphosphate ⇌ PPi + H+ + (+)-(E)-beta-caryophyllene in the cytosol. (2E,6E)-Farnesyl-Diphosphate Diphosphate-Lyase [Cyclizing, (+)-Beta-Caryophyllene-Forming] (EC 4.2.3.89), encoded by scz:ABE83_10275.
- (+)-(E)-beta-caryophyllene + H2O ⇌ (+)-Caryolan-1-ol in the cytosol. (+)-beta-caryophyllene hydrolase [cyclizing, (+)-caryolan-1-ol-forming] (EC 3.7.1.15, 4.2.1.138), encoded by scz:ABE83_10275.
- H2O + Farnesyldiphosphate → Germacradienol + PPi + H+ in the cytosol. 2-Trans,6-Trans-Farnesyl-Diphosphate Diphosphate-Lyase [(1E,4S,5E,7R)-Germacra-1(10),5-Dien-11-Ol-Forming] (EC 4.2.3.22), encoded by sclf:BB341_26965.
- Germacradienol + H2O ⇌ Acetone + Geosmin in the cytosol. Germacradienol Geosmin-Lyase (Acetone Forming) (EC 4.1.99.16), encoded by sclf:BB341_26965.
- Farnesyldiphosphate → (-)-Germacrene D + PPi + H+ in the cytosol. 2-Trans,6-Trans-Farnesyl-Diphosphate Diphosphate-Lyase [(-)-Germacrene D-Forming] (EC 4.2.3.75), encoded by sclf:BB341_26965.

Genes: ksk:KSE_03600, sma:SAVERM_2999, plh:VT85_20580, nno:NONO_c55610, scz:ABE83_10275, sclf:BB341_26965